MapMan bin: Enzyme classification > EC_5 isomerases > EC_5.1 racemase or epimerase
Species: Zea mays
Database: MapMan bin assignment (MapMan store resource 537)
Identifier: 50.5.1
Parent bin: Enzyme classification > EC_5 isomerases

Genes assigned to this bin (1):
- LOC100282201 (ribulose-phosphate 3-epimerase)
